N-acetylneuraminate degradation in Paraliobacillus ryukyuensis

Class: Amino-sugar metabolism. Proteins placed by automatic annotation (unreviewed entries).

Sub-pathway: D-fructose 6-phosphate from N-acetylneuraminate
Step 3 of 5: N-acylglucosamine-6-phosphate 2-epimerase (EC 5.1.3.9). Genes: nanE (DES48_11179, A0A366DWN2)
  an N-acyl-D-glucosamine 6-phosphate = an N-acyl-D-mannosamine 6-phosphate [RHEA:23932]
Step 5 of 5: glucosamine-6-phosphate deaminase (EC 3.5.99.6). Genes: nagB (DES48_103208, A0A366EBY1)
  alpha-D-glucosamine 6-phosphate + H2O = beta-D-fructose 6-phosphate + NH4(+) [RHEA:12172]
